Organism: Pustulibacterium marinum. Proteins placed by automatic annotation (unreviewed entries).

Other members. Genes: glgB (SAMN05216480_10748, A0A1I7H4H1)

Pathway: glycogen biosynthesis (glycan biosynthesis) in Pustulibacterium marinum.
